Thiamine metabolism in Bacteroides clarus ERR2221196
Subsystem of AGORA2 Bacteroides clarus ERR2221196, a genome-scale metabolic model of Bacteroides clarus ERR2221196, version 2.01. It holds 7 reactions and 5 genes.

reaction | equation | compartment | EC | gene rule | PMID
4-amino-2-methyl-5-phosphomethylpyrimidine synthetase | 5-amino-1-(5-phospho-D-ribosyl)imidazole + H2O + NAD+ -> 4-Amino-2-methyl-5-phosphomethylpyrimidine + 2 Formate + 3 H+ + NADH | cytosol | - | Bacteroides_clarus_ERR2221196.RAST.CDS.1414 | -
phosphomethylpyrimidine kinase | 4-Amino-2-methyl-5-phosphomethylpyrimidine + ATP -> 2-Methyl-4-amino-5-hydroxymethylpyrimidine diphosphate + ADP | cytosol | 2.7.4.7 | Bacteroides_clarus_ERR2221196.RAST.CDS.1410 | -
thiamine-phosphate diphosphorylase | 2-Methyl-4-amino-5-hydroxymethylpyrimidine diphosphate + 4-Methyl-5-(2-phosphoethyl)-thiazole + H+ -> Diphosphate + Thiamin monophosphate | cytosol | 2.5.1.3 | Bacteroides_clarus_ERR2221196.RAST.CDS.1416 | -
thiamine-phosphate kinase | ATP + Thiamin monophosphate -> ADP + Thiamine diphosphate | cytosol | 2.7.4.16 | Bacteroides_clarus_ERR2221196.RAST.CDS.1349 | -
4-amino-2-methyl-5-phosphomethylpyrimidine synthetase | 5-amino-1-(5-phospho-D-ribosyl)imidazole + S-Adenosyl-L-methionine -> 4-Amino-2-methyl-5-phosphomethylpyrimidine + carbon monoxide + 5-Deoxyadenosine + Formate + 2 H+ + L-methionine | cytosol | - | Bacteroides_clarus_ERR2221196.RAST.CDS.1414 | -
hydroxymethylpyrimidine kinase (ATP) | 4-Amino-5-hydroxymethyl-2-methylpyrimidine + ATP -> 4-Amino-2-methyl-5-phosphomethylpyrimidine + ADP + H+ | cytosol | 2.7.1.49 | Bacteroides_clarus_ERR2221196.RAST.CDS.1410 | -
Thiamin Pyrophosphokinase (Ec 2.7.6.2) | ATP + Thiamin -> AMP + H+ + Thiamine diphosphate | cytosol | 2.7.6.2 | Bacteroides_clarus_ERR2221196.RAST.CDS.347 | -